# Cell division > cell cycle organisation > sister chromatid separation > cohesin establishment > N-acetyltransferase cohesin cofactor (CTF7)

Organism: Solanum lycopersicum
Source: MapMan bin assignment (MapMan store resource 539)

Genes assigned to this bin (2):
- Solyc01g110330
- Solyc01g007160

Identifier: 13.2.5.3.3
Parent bin: Cell division > cell cycle organisation > sister chromatid separation > cohesin establishment
